Cellular respiration > tricarboxylic acid cycle > aconitase (ACO)
Arabidopsis thaliana, MapMan bin assignment (MapMan store resource 532)

Identifier: 2.3.2
Parent bin: Cellular respiration > tricarboxylic acid cycle

Genes assigned to this bin (3):
- ACO3 (aconitase 3)
- ACO1
- ACO2
